EMBL GEMs Reichenbachiella agariperforans DSM 26134: genome-scale metabolic model of Reichenbachiella agariperforans DSM 26134
Built automatically with CarveMe from the RefSeq genome (Machado et al. 2018, PMID 30192979).

The model has 1520 reactions, 1111 metabolites and 643 genes. Metabolites by compartment: cytosol 771, periplasm 179, extracellular space 161.
The model file names no subsystems; reactions are grouped by the subsystem or pathway that their identifiers have in BiGG, VMH, KEGG or MetaCyc, so a group may be only a fragment of its pathway.

Subsystems (reactions, genes):
- Exchange and demand reactions: 161, 0
- Cofactor and Prosthetic Group Biosynthesis: 120, 102
- Cell Envelope Biosynthesis: 116, 41
- Glycerophospholipid metabolism: 101, 15
- Nucleotide Salvage Pathway: 100, 46
- Transport, Inner Membrane: 97, 31
- Transport, Outer Membrane Porin: 78, 5
- Alternate Carbon Metabolism: 77, 66
- Transport: 55, 32
- Membrane Lipid Metabolism: 48, 25
- Murein Recycling: 31, 19
- Inorganic Ion Transport and Metabolism: 29, 16
- Transport, extracellular: 28, 21
- Purine and Pyrimidine Biosynthesis: 23, 21
- Tyrosine, Tryptophan, and Phenylalanine Metabolism: 21, 21
- Arginine and proline metabolism: 19, 17
- Glycolysis / Gluconeogenesis: 19, 23
- Valine, leucine, and isoleucine metabolism: 17, 13
- Methionine Metabolism: 17, 13
- Lysine metabolism: 16, 8
- Transport, Outer Membrane: 16, 9
- Reactions with no subsystem: 16, 14
- Oxidative Phosphorylation: 14, 15
- Folate Metabolism: 13, 10
- Citric Acid Cycle: 12, 15
- Cysteine Metabolism: 12, 20
- Threonine and Lysine Metabolism: 12, 15
- Histidine metabolism: 12, 11
- Murein Biosynthesis: 11, 5
- Pentose phosphate pathway: 10, 9
- Amino acids and related molecules: 9, 4
- Glycine and Serine Metabolism: 9, 10
- Amino Acid Metabolism: 8, 7
- Alanine and Aspartate Metabolism: 8, 11
- 4 hydroxyphenylacetate catabolism: 6, 1
- Lipids: 6, 5
- Pyruvate metabolism: 6, 4
- Nitrogen metabolism: 6, 5
- Xylan Metabolism: 6, 5
- Glutamate metabolism: 6, 8
- Tyrosine metabolism: 5, 3
- Galactose metabolism: 5, 3
- Methylglyoxal Metabolism: 5, 6
- Valine, leucine and isoleucine degradation: 5, 3
- Anaplerotic Reactions: 5, 8
- NAD Metabolism: 5, 4
- Vitamins and Cofactor Biosynthesis: 4, 3
- Lysine biosynthesis: 4, 3
- Carbohydrates and related molecules: 4, 3
- Pyrimidine metabolism: 4, 3
- Mannan Metabolism: 4, 1
- Aromatic Acid Breakdown: 3, 2
- Fatty Acid Degradation: 3, 4
- Riboflavin metabolism: 3, 3
- Nucleotides and nucleic acids: 3, 2
- Nucleotide Metabolism: 3, 3
- TCA cycle: 3, 4
- Sulfur metabolism: 3, 3
- Polyprenyl Metabolism: 3, 1
- Fatty acid activation: 3, 2
- Energy Metabolism: 3, 3
- Central Metabolism: 3, 6
- Glycine, serine, alanine, and threonine metabolism: 3, 2
- Propanoate metabolism: 2, 3
- Nucleotides: 2, 3
- Glycerolipid metabolism: 2, 4
- Redox Metabolism: 2, 4
- Tryptophan metabolism: 2, 2
- Butanoate metabolism: 2, 4
- Folate biosynthesis: 2, 3
- Glucan Metabolism: 2, 3
- Glyoxylate and dicarboxylate metabolism: 2, 3
- Laminarine Metabolism: 2, 3
- Biomass and maintenance functions: 2, 3
- Gluconeogenesis: 2, 1
- Respiration: 2, 2
- Pentose and glucuronate interconversions: 2, 2
- Ubiquinone and other terpenoid-quinone biosynthesis: 1, 1
- Aminosugars metabolism: 1, 0
- Coenzymes and prosthetic groups: 1, 1
- IMP Biosynthesis: 1, 2
- Starch metabolism: 1, 1
- Phenylalanine, tyrosine and tryptophan biosynthesis: 1, 2
- Starch and sucrose metabolism: 1, 2
- Transport, ABC system: 1, 0
- Alternate Carbon and Nitrogen source, Amines and Polyamines Metabolism: 1, 1
- Membrane bioenergetics: 1, 0
- Purine metabolism: 1, 1
- Other Amino Acid Metabolism: 1, 1
- UTP/CTP de novo Synthesis: 1, 1
- Tetrahydrobiopterin: 1, 1
- Photosynthesis: 1, 0
- Putative Transporters: 1, 0
- Glycine, serine and threonine metabolism: 1, 0
- One carbon pool by folate: 1, 2
- Glycogen Metabolism: 1, 1
- Glutathione metabolism: 1, 2
- Respiratory chain: 1, 1
- Inositol phosphate metabolism: 1, 0
- 1 2 Propanediol Catabolism: 1, 0
- Other: 1, 0
- Nitrite metabolism: 1, 1
- Aromatic Compound degradation: 1, 0
- Homogentisate Pathway: 1, 1
- Fatty Acid Metabolism: 1, 0
- Vitamin B6 metabolism: 1, 1
- Pyridoxine Metabolism: 1, 1
- Alternate Carbon source: 1, 0
- Fructose and mannose metabolism: 1, 1
- Secondary transporters: 1, 1
- SUCC transport: 1, 1
- Cofactor and Prosthetic Group Metabolism: 1, 3

Biomass reaction Biomass reaction: 0.000215957 10-Formyltetrahydrofolate + 0.497466 L-Alanine + 0.000215957 S-Adenosyl-L-methionine + 0.286451 L-Arginine + 0.233442 L-Asparagine + 0.233442 L-Aspartate + 52.4155 ATP + 0.00504062 Calcium + 0.00504062 Chloride + 0.000557809 Coenzyme A + 9.68419e-05 Co2+ + 0.129292 CTP + 0.000686609 Cu2+ + 0.0886878 L-Cysteine + 0.0253397 DATP + 0.0261638 DCTP + 0.0261638 DGTP + 0.0253397 DTTP + 0.000215957 Flavin adenine dinucleotide oxidized + 0.00650293 Fe2+ + 0.00756142 Fe3+ + 0.254849 L-Glutamine + 0.254849 L-Glutamate + 0.59329 Glycine + 0.208303 GTP + 47.0666 H2O + 0.0917461 L-Histidine + 0.281354 L-Isoleucine + 0.189029 Potassium + 0.436303 L-Leucine + 0.332324 L-Lysine + 0.148832 L-Methionine + 0.00840103 Magnesium + 0.000215957 5,10-Methylenetetrahydrofolate + 0.000669178 Mn2+ + 9.68419e-05 Menaquinol 8 + 0.00177318 Nicotinamide adenine dinucleotide + 0.000432883 Nicotinamide adenine dinucleotide phosphate + 0.179414 L-Phenylalanine + 0.214074 L-Proline + 0.000215957 Pyridoxal 5'-phosphate + 0.000215957 Riboflavin + 0.208977 L-Serine + 0.004201 Sulfate + 0.000215957 5,6,7,8-Tetrahydrofolate + 0.000215957 Thiamine diphosphate + 0.245675 L-Threonine + 0.0550478 L-Tryptophan + 0.133541 L-Tyrosine + 0.0968419 Undecaprenyl-diphospho-N-acetylmuramoyl-(N-acetylglucosamine)-L-ala-D-glu-meso-2,6-diaminopimeloyl-D-ala-D-ala + 0.139553 UTP + 0.409798 L-Valine + 0.000330231 Zinc => 52.2462 ADP + 52.2462 H+ + 52.242 Phosphate + 0.749462 Diphosphate